Amino acid metabolism > amino acid degradation > proline > proline dehydrogenase
Arabidopsis thaliana, MapMan bin assignment (MapMan store resource 532)

Identifier: 4.6.3.1
Parent bin: Amino acid metabolism > amino acid degradation > proline

Genes assigned to this bin (2):
- AT5G38710 (Methylenetetrahydrofolate reductase family protein)
- ERD5 (Methylenetetrahydrofolate reductase family protein)
